Pyridoxal phosphate biosynthesis in Cedecea neteri SSMD04

Genome GCF_000757825.1 (Gammaproteobacteria); 6 of 8 orthologous groups present.

- PdxB, 4-phosphoerythronate dehydrogenase (COG1052; EC 1.1.1.290): JT31_RS00375 (WP_038472054.1, 329 aa), JT31_RS12525 (WP_038477460.1, 324 aa)
  4-phospho-D-erythronate + NAD(+) = (R)-3-hydroxy-2-oxo-4-phosphooxybutanoate + NADH + H(+)
- dxs, Deoxyxylulose-5-phosphate synthase (COG1154; EC 2.2.1.7): JT31_RS07335 (WP_038475103.1, 620 aa)
  D-glyceraldehyde 3-phosphate + pyruvate + H(+) = 1-deoxy-D-xylulose 5-phosphate + CO2
- pdxA, 4-hydroxy-L-threonine phosphate dehydrogenase PdxA (COG1995; EC 1.1.1.262): JT31_RS08720 (WP_038475647.1, 329 aa)
  4-(phosphooxy)-L-threonine + NAD(+) = 3-amino-2-oxopropyl phosphate + CO2 + NADH
- pdxJ, Pyridoxine 5'-phosphate synthase PdxJ (COG0854; EC 2.6.99.2): JT31_RS17100 (WP_038479807.1, 243 aa)
  3-amino-2-oxopropyl phosphate + 1-deoxy-D-xylulose 5-phosphate = pyridoxine 5'-phosphate + phosphate + 2 H2O + H(+)
- pdxK, Pyridoxal/pyridoxine/pyridoxamine kinase (COG2240; EC 2.7.1.35): JT31_RS03020 (WP_038473161.1, 286 aa), JT31_RS18270 (WP_038480422.1, 283 aa)
  pyridoxal + ATP = pyridoxal 5'-phosphate + ADP + H(+)
- pdxH, Pyridoxine/pyridoxamine 5'-phosphate oxidase (COG0259; EC 1.4.3.5): JT31_RS03030 (WP_038473164.1, 218 aa)
  (1) pyridoxamine 5'-phosphate + O2 + H2O = pyridoxal 5'-phosphate + H2O2 + NH4(+). (2) pyridoxine 5'-phosphate + O2 = pyridoxal 5'-phosphate + H2O2
Not found in this genome: SNZ1 (COG0214), SNZ2 (COG0311)
